MapMan bin: Vesicle trafficking > Golgi-ER retrograde trafficking > vesicle tethering > COG tethering complex
Species: Tripterygium wilfordii
Database: MapMan bin assignment (PLAZA 5.0)
Identifier: 22.2.3.1
Parent bin: Vesicle trafficking > Golgi-ER retrograde trafficking > vesicle tethering
Child terms with annotated genes: Vesicle trafficking > Golgi-ER retrograde trafficking > vesicle tethering > COG tethering complex > component COG1 (1); Vesicle trafficking > Golgi-ER retrograde trafficking > vesicle tethering > COG tethering complex > component COG2 (1); Vesicle trafficking > Golgi-ER retrograde trafficking > vesicle tethering > COG tethering complex > component COG3 (1); Vesicle trafficking > Golgi-ER retrograde trafficking > vesicle tethering > COG tethering complex > component COG4 (2); Vesicle trafficking > Golgi-ER retrograde trafficking > vesicle tethering > COG tethering complex > component COG5 (1); Vesicle trafficking > Golgi-ER retrograde trafficking > vesicle tethering > COG tethering complex > component COG6 (1); Vesicle trafficking > Golgi-ER retrograde trafficking > vesicle tethering > COG tethering complex > component COG7 (1); Vesicle trafficking > Golgi-ER retrograde trafficking > vesicle tethering > COG tethering complex > component COG8 (2)

Vesicle trafficking > Golgi-ER retrograde trafficking > vesicle tethering > COG tethering complex > component COG1 (1):
- TWI53G0960

Vesicle trafficking > Golgi-ER retrograde trafficking > vesicle tethering > COG tethering complex > component COG2 (1):
TWI23G0493

Vesicle trafficking > Golgi-ER retrograde trafficking > vesicle tethering > COG tethering complex > component COG3 (1):
TWI32G0371

Vesicle trafficking > Golgi-ER retrograde trafficking > vesicle tethering > COG tethering complex > component COG4 (2):
TWI14G1409, TWI59G0940

Vesicle trafficking > Golgi-ER retrograde trafficking > vesicle tethering > COG tethering complex > component COG5 (1):
- TWI14G0801

Vesicle trafficking > Golgi-ER retrograde trafficking > vesicle tethering > COG tethering complex > component COG6 (1):
TWI79G0428

Vesicle trafficking > Golgi-ER retrograde trafficking > vesicle tethering > COG tethering complex > component COG7 (1):
- TWI39G0203

Vesicle trafficking > Golgi-ER retrograde trafficking > vesicle tethering > COG tethering complex > component COG8 (2):
TWI34G1596 TWI63G1659
